Inositol phosphate metabolism in Acinetobacter calcoaceticus RUH2202
Subsystem of AGORA2 Acinetobacter calcoaceticus RUH2202, a genome-scale metabolic model of Acinetobacter calcoaceticus RUH2202, version 2.01. It holds 8 reactions and 13 genes.

reaction | equation | compartment | EC | gene rule | PMID
1-Phosphatidyl-1D-Myo-Inositol-3, 4-Bisphosphate 4-Phosphohydrolase | H2O + 1-phosphatidyl-1D-myo-inositol 3,4-bisphosphate(5-) → 1-phosphatidyl-1D-myo-inositol 3-phosphate(3-) + phosphate | cytosol | 3.1.3.66 | HMPREF0012_RS04590 | -
Inositol-1, 4, 5-Trisphosphate 3-Kinase | ATP + 1D-myo-inositol 1,4,5-trisphosphate(6-) → ADP + H+ + 1D-myo-inositol 1,3,4,5-tetrakisphosphate(8-) | cytosol | - | HMPREF0012_RS04400 or WP_003651461.1 | -
Myo-Inositol 1-Phosphatase | H2O + 1D-myo-inositol 1-phosphate(2-) → myo-inositol + phosphate | cytosol | 3.1.3.25 | HMPREF0012_RS11160 | -
Inositol-3, 4-Bisphosphate 4-Phosphatase | H2O + 1D-myo-Inositol 3,4-bisphosphate → 1D-myo-inositol 3-phosphate(2-) + phosphate | cytosol | 3.1.3.66 | HMPREF0012_RS04590 | -
Myo-Inositol 3-Phosphatase | H2O + 1D-myo-inositol 3-phosphate(2-) → myo-inositol + phosphate | cytosol | 3.1.3.25 | HMPREF0012_RS11160 | -
Myo-Inositol 4-Phosphatase | H2O + 1D-myo-inositol 4-phosphate(2-) → myo-inositol + phosphate | cytosol | 3.1.3.25 | HMPREF0012_RS11160 | -
myo-Inositol-hexakisphosphate 6-phosphohydrolase | H2O + myo-inositol hexakisphosphate(12-) ⇌ myo-inositol 1,3,4,5,6-pentakisphosphate(10-) + phosphate | cytosol | - | HMPREF0012_RS10830 or HMPREF0012_RS16045 or HMPREF0012_RS12690 or WP_003654189.1 or HMPREF0012_RS00895 or thrH or WP_003650352.1 or HMPREF0012_RS14175 | -
ATP:1-phosphatidyl-1D-myo-inositol-4-phosphate 5-phosphotransferase | ATP + 1-phosphatidyl-1D-myo-inositol 4-phosphate(3-) ⇌ ADP + H+ + phosphatidylinositol 4,5-bisphosphate | cytosol | - | aroK | -